Pathway: Sulfur metabolism - Streptomyces albireticuli
KEGG pathway salj00920
Organism: Streptomyces albireticuli (Prokaryotes > Bacteria > Actinomycetota > Streptomyces)
The steps and any description are KEGG's general ones. This genome's genes are matched to them by orthology.
Class: Metabolism > Energy metabolism

## Assimilatory sulfate reduction, sulfate => H2S (module M00176, complete in this genome)
1) Sulfate <=> Adenylyl sulfate. ATP + Sulfate <=> Diphosphate + Adenylyl sulfate (R00529, EC 2.7.7.4). Catalysed by bifunctional enzyme CysN/CysC: cysNC (SMD11_1682); sulfate adenylyltransferase subunit 1: cysN (SMD11_1484), cysN (SMD11_6713); sulfate adenylyltransferase subunit 2: cysD (SMD11_1483), cysD (SMD11_1683), cysD (SMD11_6712).
2) Adenylyl sulfate => 3'-Phosphoadenylyl sulfate. ATP + Adenylyl sulfate <=> ADP + 3'-Phosphoadenylyl sulfate (R00509, EC 2.7.1.25). Catalysed by adenylylsulfate kinase: cysC (SMD11_1482), cysC (SMD11_6711); bifunctional enzyme CysN/CysC: cysNC.
3) 3'-Phosphoadenylyl sulfate => Sulfite. Thioredoxin + 3'-Phosphoadenylyl sulfate <=> Thioredoxin disulfide + Sulfite + Adenosine 3',5'-bisphosphate (R02021, EC 1.8.4.8). Catalysed by phosphoadenosine phosphosulfate reductase: cysH (SMD11_1481).
4) Sulfite <=> Hydrogen sulfide. Hydrogen sulfide + 6 Oxidized ferredoxin + 3 H2O <=> Sulfite + 6 Reduced ferredoxin + 6 H+ (R00859, EC 1.8.7.1). Catalysed by sulfite reductase (ferredoxin): sir (SMD11_1480).

## Further reactions
3'-Phosphoadenylyl sulfate => Adenylyl sulfate. 3'-Phosphoadenylyl sulfate + H2O <=> Adenylyl sulfate + Orthophosphate (R00508, EC 3.1.3.7). Catalysed by 3'(2'), 5'-bisphosphate nucleotidase: SMD11_1684.
O-Succinyl-L-homoserine + Hydrogen sulfide => Succinate + L-Homocysteine. O-Succinyl-L-homoserine + Hydrogen sulfide <=> L-Homocysteine + Succinate (R01288, EC 2.5.1.48). Catalysed by cystathionine gamma-synthase: metB (SMD11_2546).
Methanethiol => Hydrogen sulfide. Methanethiol + Oxygen + H2O <=> Hydrogen sulfide + Formaldehyde + Hydrogen peroxide (R01851, EC 1.8.3.4). Catalysed by methanethiol oxidase: SMD11_5981.
Thiosulfate => Sulfite. Thiosulfate + Cyanide ion <=> Sulfite + Thiocyanate (R01931, EC 2.8.1.1). Catalysed by thiosulfate/3-mercaptopyruvate sulfurtransferase: SMD11_1764, SMD11_2936.
L-Homoserine => O-Succinyl-L-homoserine. Succinyl-CoA + L-Homoserine <=> CoA + O-Succinyl-L-homoserine (R01777, EC 2.3.1.46). Catalysed by homoserine O-acetyltransferase/O-succinyltransferase: metX (SMD11_0247).

## Other genes on the map
SMD11_1485: sulfate ABC transporter substrate-binding protein [K15553]
SMD11_1780: nitrate ABC transporter substrate-binding protein [K15553]
SMD11_1487: sulfate ABC transporter permease [K15554]
SMD11_1781: ABC transporter permease [K15554]
SMD11_1486: sulfate ABC transporter ATP-binding protein [K15555; EC 7.6.2.14]
SMD11_1782: mannosyltransferase [K15555; EC 7.6.2.14]

## Modules complete in this genome
Assimilatory sulfate reduction, sulfate => H2S (M00176)
